One subsystem of Saccharomyces_eubayanus (Yeast-Species-GEMs, models), a genome-scale metabolic model of Saccharomyces eubayanus: 31 reactions and 18 genes.

1. 2-deoxy-D-arabino-heptulosonate 7-phosphate synthetase, EC 2.5.1.54
   D-erythrose 4-phosphate + H2O + phosphoenolpyruvate → 7-phospho-2-dehydro-3-deoxy-D-arabino-heptonic acid + phosphate  (mitochondrion)
   Genes: A0A0L8RNZ6_SACEU
   KEGG R01826; MetaNetX MNXR97218

2. 3-deoxy-D-arabino-heptulosonate 7-phosphate synthetase, EC 2.5.1.54
   D-erythrose 4-phosphate + H2O + phosphoenolpyruvate → 7-phospho-2-dehydro-3-deoxy-D-arabino-heptonic acid + phosphate  (cytoplasm)
   Genes: A0A0L8RNZ6_SACEU
   KEGG R01826; MetaNetX MNXR97218

3. 3-dehydroquinate synthase, EC 1.1.1.25, 2.5.1.19, 2.7.1.71, 4.2.1.10, 4.2.3.4
   7-phospho-2-dehydro-3-deoxy-D-arabino-heptonic acid → 3-dehydroquinate + phosphate  (cytoplasm)
   Genes: A0A0L8RNF2_SACEU
   KEGG R03083; MetaNetX MNXR97447

4. 3-dehydroquinate dehydratase, EC 1.1.1.25, 2.5.1.19, 2.7.1.71, 4.2.1.10, 4.2.3.4
   3-dehydroquinate → 3-dehydroshikimate + H2O  (cytoplasm)
   Genes: A0A0L8RNF2_SACEU
   KEGG R03084; MetaNetX MNXR97449

5. shikimate dehydrogenase, EC 1.1.1.25, 2.5.1.19, 2.7.1.71, 4.2.1.10, 4.2.3.4
   3-dehydroshikimate + H+ + NADPH → NADP(+) + shikimate  (cytoplasm)
   Genes: A0A0L8RNF2_SACEU
   KEGG R02413; MetaNetX MNXR104378

6. prephenate dehydrogenase (NADP), EC 1.3.1.13
   NADP(+) + prephenate → 3-(4-hydroxyphenyl)pyruvate + CO2 + NADPH  (cytoplasm)
   Genes: A0A0L8RME2_SACEU
   KEGG R01730; MetaNetX MNXR103122

7. tyrosine transaminase, EC 2.6.1.39, 2.6.1.57
   3-(4-hydroxyphenyl)pyruvate + L-glutamate ⇌ 2-oxoglutarate + L-tyrosine  (cytoplasm)
   Genes: A0A0L8RIQ0_SACEU
   KEGG R00734; MetaNetX MNXR105000

8. 2-aminoadipate transaminase, EC 2.6.1.39, 2.6.1.57, 2.6.1.7
   2-oxoadipic acid + L-glutamate ⇌ 2-oxoglutarate + L-2-aminoadipate  (cytoplasm)
   Genes: A0A0L8RLT0_SACEU or A0A0L8RIQ0_SACEU or A0A0L8RGJ0_SACEU
   KEGG R01939; MetaNetX MNXR95160

9. aspartate transaminase, EC 2.6.1.1
   2-oxoglutarate + L-aspartate ⇌ L-glutamate + oxaloacetate  (cytoplasm)
   Genes: A0A0L8REV9_SACEU or A0A0L8RFL6_SACEU
   KEGG R00355; MetaNetX MNXR96079

10. histidinol-phosphate transaminase, EC 2.6.1.9
   3-(imidazol-4-yl)-2-oxopropyl dihydrogen phosphate + L-glutamate → 2-oxoglutarate + L-histidinol phosphate  (cytoplasm)
   Genes: A0A0L8RH64_SACEU
   KEGG R03243; MetaNetX MNXR95852

11. L-erythro-4-hydroxyglutamate:2-oxoglutarate aminotransferase, EC 2.6.1.1
   2-oxoglutarate + erythro-4-hydroxy-L-glutamic acid → 4-hydroxy-2-oxoglutarate + L-glutamate  (cytoplasm)
   Genes: A0A0L8REV9_SACEU
   MetaNetX MNXR97908

12. phenylalanine transaminase, EC 2.6.1.39, 2.6.1.57
   2-oxoglutarate + L-phenylalanine ⇌ keto-phenylpyruvate + L-glutamate  (cytoplasm)
   Genes: A0A0L8RIQ0_SACEU
   KEGG R00694; MetaNetX MNXR102631

13. phenylalanine transaminase, EC 2.6.1.57, 2.6.1.7
   L-phenylalanine + pyruvate ⇌ keto-phenylpyruvate + L-alanine  (cytoplasm)
   Genes: Saccharomyces_eubayanus@Seq_3768
   KEGG R00694; MetaNetX MNXR102631

14. tryptophan transaminase, EC 2.6.1.57, 2.6.1.7
   keto-phenylpyruvate + L-tryptophan → indole-3-pyruvate + L-phenylalanine  (cytoplasm)
   Genes: Saccharomyces_eubayanus@Seq_3768
   KEGG R00684; MetaNetX MNXR104947

15. tyrosine transaminase, EC 2.6.1.57, 2.6.1.7
   3-(4-hydroxyphenyl)pyruvate + L-alanine ⇌ L-tyrosine + pyruvate  (cytoplasm)
   Genes: Saccharomyces_eubayanus@Seq_3768
   KEGG R00734; MetaNetX MNXR105000

16. tryptophan transaminase, EC 2.6.1.39, 2.6.1.57
   2-oxoglutarate + L-tryptophan → indole-3-pyruvate + L-glutamate  (cytoplasm)
   Genes: A0A0L8RIQ0_SACEU
   KEGG R00684; MetaNetX MNXR104947

17. shikimate kinase, EC 1.1.1.25, 2.5.1.19, 2.7.1.71, 4.2.1.10, 4.2.3.4
   ATP + shikimate → 3-phosphoshikimic acid + ADP + H+  (cytoplasm)
   Genes: A0A0L8RNF2_SACEU
   KEGG R02412; MetaNetX MNXR104379

18. 3-phosphoshikimate 1-carboxyvinyltransferase, EC 1.1.1.25, 2.5.1.19, 2.7.1.71, 4.2.1.10, 4.2.3.4
   3-phosphoshikimic acid + phosphoenolpyruvate → 5-O-(1-carboxyvinyl)-3-phosphoshikimic acid + phosphate  (cytoplasm)
   Genes: A0A0L8RNF2_SACEU
   KEGG R03460; MetaNetX MNXR103226

19. chorismate synthase, EC 4.2.3.5
   5-O-(1-carboxyvinyl)-3-phosphoshikimic acid → chorismate + phosphate  (cytoplasm)
   Genes: A0A0L8RIW7_SACEU
   KEGG R01714; MetaNetX MNXR96709

20. anthranilate synthase, EC 4.1.3.27
   chorismate + L-glutamine → anthranilate + H+ + L-glutamate + pyruvate  (cytoplasm)
   Genes: A0A0L8RLL5_SACEU and A0A0L8RFD8_SACEU
   KEGG R00986; MetaNetX MNXR95843

21. anthranilate phosphoribosyltransferase, EC 2.4.2.18
   anthranilate + PRPP → diphosphate + N-(5-phospho-beta-D-ribosyl)anthranilate  (cytoplasm)
   Genes: A0A0L8RPW2_SACEU
   KEGG R01073; MetaNetX MNXR95842

22. phosphoribosylanthranilate isomerase, EC 5.3.1.24
   N-(5-phospho-beta-D-ribosyl)anthranilate → 1-(2-carboxyphenylamino)-1-deoxy-D-ribulose 5-phosphate  (cytoplasm)
   Genes: A0A0L8RLK3_SACEU
   KEGG R03509; MetaNetX MNXR103156

23. indole-3-glycerol-phosphate synthase, EC 4.1.1.48, 4.1.3.27
   1-(2-carboxyphenylamino)-1-deoxy-D-ribulose 5-phosphate + H+ → 1-C-(indol-3-yl)glycerol 3-phosphate + CO2 + H2O  (cytoplasm)
   Genes: A0A0L8RFD8_SACEU
   KEGG R03508; MetaNetX MNXR100814

24. tryptophan synthase (indoleglycerol phosphate), EC 4.2.1.20
   1-C-(indol-3-yl)glycerol 3-phosphate + L-serine → glyceraldehyde 3-phosphate + H2O + L-tryptophan  (cytoplasm)
   Genes: A0A0L8RJY3_SACEU
   MetaNetX MNXR132685

25. chorismate mutase, EC 5.4.99.5
   chorismate → prephenate  (cytoplasm)
   Genes: A0A0L8RA75_SACEU
   KEGG R01715; MetaNetX MNXR96708

26. prephenate dehydratase, EC 4.2.1.51
   H+ + prephenate → CO2 + H2O + keto-phenylpyruvate  (cytoplasm)
   Genes: A0A0L8RBN1_SACEU
   KEGG R01373; MetaNetX MNXR103123

27. aspartate transaminase, EC 2.6.1.1
   L-glutamate + oxaloacetate → 2-oxoglutarate + L-aspartate  (mitochondrion)
   Genes: A0A0L8RFL6_SACEU
   KEGG R00355; MetaNetX MNXR96079

28. L-erythro-4-hydroxyglutamate:2-oxoglutarate aminotransferase, EC 2.6.1.1
   2-oxoglutarate + erythro-4-hydroxy-L-glutamic acid → 4-hydroxy-2-oxoglutarate + L-glutamate  (mitochondrion)
   Genes: A0A0L8RFL6_SACEU
   MetaNetX MNXR97908

29. aspartate transaminase, EC 2.6.1.1
   2-oxoglutarate + L-aspartate ⇌ L-glutamate + oxaloacetate  (peroxisome)
   Genes: A0A0L8REV9_SACEU
   KEGG R00355; MetaNetX MNXR96079

30. tyrosine transaminase, EC 2.6.1.1
   3-(4-hydroxyphenyl)pyruvate + L-glutamate → 2-oxoglutarate + L-tyrosine  (peroxisome)
   Genes: A0A0L8REV9_SACEU
   KEGG R00734; MetaNetX MNXR105000

31. L-erythro-4-hydroxyglutamate:2-oxoglutarate aminotransferase, EC 2.6.1.1
   2-oxoglutarate + erythro-4-hydroxy-L-glutamic acid → 4-hydroxy-2-oxoglutarate + L-glutamate  (peroxisome)
   Genes: A0A0L8REV9_SACEU
   MetaNetX MNXR97908

Genes: A0A0L8RLT0_SACEU, A0A0L8RIQ0_SACEU, A0A0L8RGJ0_SACEU, A0A0L8RNZ6_SACEU, A0A0L8RNF2_SACEU, A0A0L8RPW2_SACEU, A0A0L8RLL5_SACEU, A0A0L8RFD8_SACEU, A0A0L8REV9_SACEU, A0A0L8RFL6_SACEU, A0A0L8RA75_SACEU, A0A0L8RIW7_SACEU, A0A0L8RH64_SACEU, A0A0L8RLK3_SACEU, A0A0L8RBN1_SACEU, A0A0L8RME2_SACEU, A0A0L8RJY3_SACEU, Saccharomyces_eubayanus@Seq_3768

Subsystem: Phenylalanine, tyrosine and tryptophan biosynthesis